# Two-component system - Photorhabdus akhurstii
KEGG pathway pakh02020
Organism: Photorhabdus akhurstii (Prokaryotes > Bacteria > Enterobacteria > Photorhabdus)
The steps and any description are KEGG's general ones. This genome's genes are matched to them by orthology.
Class: Environmental Information Processing > Signal transduction

## Interactions and regulation (reference wiring, genes placed by orthology)
* Orthophosphate is linked to phoR (relation type not given).
* phoR activates B0X70_19510 [phoB] by phosphorylation.
* B0X70_19510 [phoB] induces expression of B0X70_02995 [ALP].
* Magnesium cation is linked to B0X70_14315 [phoQ] (relation type not given).
* B0X70_14315 [phoQ] activates B0X70_14310 [phoP] by phosphorylation.
* B0X70_14310 [phoP] induces expression of B0X70_10120 [pagC].
* Polymyxin B is linked to B0X70_14315 [phoQ] (relation type not given).
* Potassium cation is linked to B0X70_00900 [envZ] (relation type not given).
* B0X70_00900 [envZ] activates B0X70_00895 [ompR] by phosphorylation.
* B0X70_00895 [ompR] induces expression of B0X70_08970 [ompF]/B0X70_08975 [ompF].
* B0X70_24540 [cpxA] activates B0X70_24535 [cpxR] by phosphorylation.
* B0X70_14150 [baeS] activates B0X70_14155 [baeR] by phosphorylation.
* B0X70_14155 [baeR] represses expression of B0X70_14135 [mdtA], B0X70_14140 [mdtB] and B0X70_14145 [mdtC].
* Potassium cation activates B0X70_07270 [kdpD].
* B0X70_07270 [kdpD] activates B0X70_07265 [kdpE] by phosphorylation.
* B0X70_07265 [kdpE] induces expression of B0X70_07285 [kdpA].

## Genes
* phoR (B0X70_19505): two-component system sensor histidine kinase PhoR [K07636; EC 2.7.13.3]
* B0X70_19510: phosphate regulon transcriptional regulatory protein PhoB [K07657]
* B0X70_02995: alkaline phosphatase [K01077; EC 3.1.3.1]
* B0X70_00905: phosphate ABC transporter substrate-binding protein PstS [K02040]
* B0X70_14315: sensor protein PhoQ [K07637; EC 2.7.13.3]
* B0X70_14310: DNA-binding response regulator [K07660]
* B0X70_10120: hypothetical protein [K07804]
* B0X70_00900: two-component system sensor histidine kinase EnvZ [K07638; EC 2.7.13.3]
* B0X70_00895: DNA-binding response regulator [K07659]
* B0X70_08970: porin [K09476]
* B0X70_08975: porin [K09476]
* B0X70_24540: two-component system sensor histidine kinase CpxA [K07640; EC 2.7.13.3]
* B0X70_24535: DNA-binding response regulator [K07662]
* B0X70_14150: two-component sensor histidine kinase [K07642; EC 2.7.13.3]
* B0X70_14155: DNA-binding response regulator [K07664]
* B0X70_14135: multidrug transporter subunit MdtA [K07799]
* B0X70_14140: multidrug transporter subunit MdtB [K07788]
* B0X70_14145: multidrug transporter subunit MdtC [K07789]
* B0X70_13555: UDP-4-amino-4-deoxy-L-arabinose--oxoglutarate aminotransferase [K07806; EC 2.6.1.87]
* B0X70_09535: flagellar transcriptional activator FlhD [K02403]
* B0X70_09540: transcriptional activator FlhC [K02402]
* B0X70_10050: flagellin [K02406]
* fliA (B0X70_10055): RNA polymerase sigma factor FliA [K02405]
* B0X70_09545: flagellar motor stator protein MotA [K02556]
* B0X70_07270: two-component system sensor histidine kinase KdbD [K07646; EC 2.7.13.3]
* B0X70_07265: DNA-binding response regulator [K07667]
* B0X70_07285: potassium-transporting ATPase subunit KdpA [K01546]
* B0X70_07280: potassium-transporting ATPase subunit
* B0X70_07275: potassium-transporting ATPase subunit
